RNA biosynthesis > transcriptional regulation > transcription factor (SRS)
Gossypium hirsutum, MapMan bin assignment (PLAZA 5.0)

Identifier: 15.5.45
Parent bin: RNA biosynthesis > transcriptional regulation

Genes assigned to this bin (26):
Gohir.D02G097000, Gohir.A03G080500, Gohir.A02G168600, Gohir.A08G010100, Gohir.D10G192700, Gohir.D01G099600, Gohir.D05G074200, Gohir.D06G002300, Gohir.D08G020200, Gohir.A13G031350, Gohir.A06G006400, Gohir.A11G178800, Gohir.A01G113350, Gohir.A03G197800, Gohir.A07G120100, Gohir.D09G106400, Gohir.D11G186400, Gohir.D07G124300, Gohir.D13G029350, Gohir.A05G071300, Gohir.D03G011400, Gohir.D05G192000, Gohir.D02G209800, Gohir.A05G188900, Gohir.A09G110000,
Gohir.A10G185500
